FAD biosynthesis in Deinococcus budaensis

Class: Cofactor biosynthesis. Proteins placed by automatic annotation (unreviewed entries).

Sub-pathway: FAD from FMN
Step 1 of 1: FAD synthase (EC 2.7.7.2); riboflavin kinase (EC 2.7.1.26). Genes: HNQ09_002559 (A0A7W8GH80)
  FMN + ATP + H(+) = FAD + diphosphate [RHEA:17237]
  riboflavin + ATP = FMN + ADP + H(+) [RHEA:14357]
